A KEGG organism pathway
Organism: Methanolobus sediminis (Prokaryotes > Archaea > Methanobacteriota > Methanolobus)
Projected from a reference pathway through KEGG orthologs, so not all of it need apply to this organism.

[Genes]
dnaG (RE474_07005): DNA primase DnaG [K02316; EC 2.7.7.101]
RE474_06720: ribonuclease HI family protein [K03469; EC 3.1.26.4]
RE474_07675: ribonuclease HI family protein [K03469; EC 3.1.26.4]
rnhB (RE474_00745): ribonuclease HII [K03470; EC 3.1.26.4]
RE474_05510: DNA-directed DNA polymerase [K02319; EC 2.7.7.7]
RE474_06610: DNA-directed DNA polymerase II small subunit [K02323; EC 2.7.7.7]
RE474_02875: DNA polymerase II large subunit [K02322; EC 2.7.7.7]
RE474_02160: minichromosome maintenance protein MCM [K10726; EC 5.6.2.3]
priS (RE474_04075): DNA primase catalytic subunit PriS [K02683; EC 2.7.7.102]
priL (RE474_09275): DNA primase regulatory subunit PriL [K18882]
RE474_06985: OB-fold nucleic acid binding domain-containing protein [K07466]
pcn (RE474_09270): proliferating cell nuclear antigen (pcna) [K04802]
RE474_03995: replication factor

The pathway described above: DNA replication - Methanolobus sediminis
KEGG pathway mseb03030
Class: Genetic Information Processing > Replication and repair
